Regulation of NF-kappa B signaling

Organism: Danio rerio
Source: Reactome R-DRE-9758274

Inferred computationally, by protein orthology, from the curated human pathway; names of forms and residue numbers follow that pathway's proteins.

PMID: 34269817, 24611065, 31024544, 22586649, 34977871, 30778349, 29158945, 21094161, 34434197, 32958760, 20300203, 9865693

Part of: TAK1-dependent IKK and NF-kappa-B activation

Steps (the source gives no order):

(1) USP18 binds IKBKG within IKK complex
Inputs: CHUK:IKBKB:IKBKG + USP18
Outputs: CHUK:IKBKB:IKBKG:USP18
Location: cytosol
Where:
  CHUK:IKBKB:IKBKG = complex of IKBKG, IKBKB, CHUK
  CHUK:IKBKB:IKBKG:USP18 = complex of CHUK:IKBKB:IKBKG, USP18
PMID: 23825189, 26240016

(2) CASP8 cleaves N4BP1 at D424, D490
Inputs: 2 N4BP1
Outputs: N4BP1(1-424)
Location: cytosol
Catalyst: active caspase-8, cysteine-type peptidase activity (EC 3.4)
Where:
  active caspase-8 = complex of 2 Caspase-8 dimer
  Caspase-8 dimer = complex of Homologues of CASP8(385-479), Homologues of CASP8(217-374)
  Homologues of CASP8(385-479) = any of casp20(385-479), casp10(385-479)
  Homologues of CASP8(217-374) = any of casp20(217-374), casp10(217-374)
PMID: 33654074, 32971525

(3) NLRX1 binds CHUK:IKBKB:IKBKG
Inputs: CHUK:IKBKB:IKBKG + K63polyUb-NLRX1
Outputs: CHUK:IKBKB:IKBKG:K63polyUb-NLRX1
Location: cytosol
Where:
  K63polyUb-NLRX1: with ubiquitinylated lysine
  CHUK:IKBKB:IKBKG:K63polyUb-NLRX1 = complex of CHUK:IKBKB:IKBKG, K63polyUb-NLRX1
PMID: 33525671, 30861394, 21703540, 33314068, 21703539

(4) IKBIP binds IKBKB and CHUK
Inputs: IKBIP [endoplasmic reticulum membrane] + IKBKB [cytosol] + CHUK [cytosol]
Outputs: CHUK:IKBKB:IKBIP [endoplasmic reticulum membrane]
Where:
  CHUK:IKBKB:IKBIP = complex of IKBIP, IKBKB, CHUK
PMID: 15389287, 31826938

(5) LRRC14 binds IKBKB and CHUK
Inputs: LRRC14 + IKBKB + CHUK
Outputs: CHUK:IKBKB:LRRC14
Location: cytosol
Where:
  CHUK:IKBKB:LRRC14 = complex of LRRC14, IKBKB, CHUK
PMID: 27426725

(6) N4BP1 binds IKBKG
Inputs: N4BP1 + IKBKG
Outputs: IKBKG:N4BP1
Location: cytosol
Inhibited by: active caspase-8
Where:
  IKBKG:N4BP1 = complex of N4BP1, IKBKG
PMID: 33654074, 32971525

Participating genes (10): A0A0R4IJE4, E7EYZ1, E7F4Y9, casp10, chuk, ikbip, ikbkb, ikbkg, n4bp1, nlrx1